# Cell cycle organisation > mitosis and meiosis > chromosome segregation > microtubule destabilizing motor protein (Kinesin-13)

Organism: Oryza sativa ssp. japonica
Source: MapMan bin assignment (PLAZA 5.0)

Genes assigned to this bin (1):
- LOC4337845 (kinesin-like protein KIN-13A)

Identifier: 13.3.2.4
Parent bin: Cell cycle organisation > mitosis and meiosis > chromosome segregation
